Organism: Rothia kristinae. Proteins placed by automatic annotation (unreviewed entries).

Other members. Genes: pafA (AN277_0208805, A0A199NRJ0), pup (AN277_0208810, A0A199P1Z9)

Pathway: proteasomal Pup-dependent pathway (protein degradation) in Rothia kristinae.
